MapMan bin: Cell cycle organisation > organellar DNA replication > DNA polymerase (POP)
Species: Schrenkiella parvula
Database: MapMan bin assignment (PLAZA 5.0)
Identifier: 13.5.1
Parent bin: Cell cycle organisation > organellar DNA replication

Genes assigned to this bin (2):
- Sp1g37600
- Sp3g18540
